A KEGG organism pathway
Organism: Granulicella sp. WH15 (Prokaryotes > Bacteria > Acidobacteriota > Granulicella)
Derived from the reference map by orthology, which does not show that the pathway is active here.

[Reaction sequence 1]
(1) Glycerone phosphate <=> D-Glyceraldehyde 3-phosphate. D-Glyceraldehyde 3-phosphate <=> Glycerone phosphate (R01015, EC 5.3.1.1). Catalysed by triosephosphate isomerase (TIM): FTO74_16615.
(2) D-Glyceraldehyde 3-phosphate <=> 3-Phospho-D-glyceroyl phosphate. D-Glyceraldehyde 3-phosphate + Orthophosphate + NAD+ <=> 3-Phospho-D-glyceroyl phosphate + NADH + H+ (R01061, EC 1.2.1.12). Catalysed by glyceraldehyde 3-phosphate dehydrogenase (phosphorylating): gap (FTO74_16595).
(3) 3-Phospho-D-glyceroyl phosphate <=> 3-Phospho-D-glycerate. ATP + 3-Phospho-D-glycerate <=> ADP + 3-Phospho-D-glyceroyl phosphate (R01512, EC 2.7.2.3). Catalysed by phosphoglycerate kinase: FTO74_16610.
(4) 3-Phospho-D-glycerate <=> 2-Phospho-D-glycerate. 2-Phospho-D-glycerate <=> 3-Phospho-D-glycerate (R01518, EC 5.4.2.12). Catalysed by 2,3-bisphosphoglycerate-independent phosphoglycerate mutase: FTO74_08895.
(5) 2-Phospho-D-glycerate <=> Phosphoenolpyruvate. 2-Phospho-D-glycerate <=> Phosphoenolpyruvate + H2O (R00658, EC 4.2.1.11). Catalysed by enolase 1/2/3: eno (FTO74_08890).
(6) Phosphoenolpyruvate => Pyruvate. ATP + Pyruvate <=> ADP + Phosphoenolpyruvate (R00200, EC 2.7.1.40). Catalysed by pyruvate kinase: pyk (FTO74_15605).

[Reaction sequence 2]
(1) Pyruvate + Thiamin diphosphate => 2-(alpha-Hydroxyethyl)thiamine diphosphate. Pyruvate + Thiamin diphosphate <=> 2-(alpha-Hydroxyethyl)thiamine diphosphate + CO2 (R00014, EC 1.2.4.1). Catalysed by pyruvate dehydrogenase E1 component: aceE (FTO74_06840).
(2) 2-(alpha-Hydroxyethyl)thiamine diphosphate + Enzyme N6-(lipoyl)lysine <=> [Dihydrolipoyllysine-residue acetyltransferase] S-acetyldihydrolipoyllysine + Thiamin diphosphate (R03270, EC 1.2.4.1). Catalysed by pyruvate dehydrogenase E1 component: aceE.
(3) [Dihydrolipoyllysine-residue acetyltransferase] S-acetyldihydrolipoyllysine <=> Acetyl-CoA + Enzyme N6-(dihydrolipoyl)lysine. Acetyl-CoA + Enzyme N6-(dihydrolipoyl)lysine <=> CoA + [Dihydrolipoyllysine-residue acetyltransferase] S-acetyldihydrolipoyllysine (R02569, EC 2.3.1.12). Catalysed by pyruvate dehydrogenase E2 component (dihydrolipoyllysine-residue acetyltransferase): FTO74_00065.
Alternative to steps 1-3: Pyruvate => Acetyl-CoA. Pyruvate + CoA + NAD+ <=> Acetyl-CoA + CO2 + NADH + H+ (R00209, EC 1.2.1.104). Catalysed by pyruvate dehydrogenase E1 component: aceE; dihydrolipoyl dehydrogenase: lpdA (FTO74_00050); pyruvate dehydrogenase E2 component (dihydrolipoyllysine-residue acetyltransferase): FTO74_00065.
(4) Enzyme N6-(dihydrolipoyl)lysine <=> Enzyme N6-(lipoyl)lysine. Enzyme N6-(dihydrolipoyl)lysine + NAD+ <=> Enzyme N6-(lipoyl)lysine + NADH + H+ (R07618, EC 1.8.1.4). Catalysed by dihydrolipoyl dehydrogenase: lpdA.

[Reaction sequence 3 (genes listed for only part of it)]
(1) Oxaloacetate => Phosphoenolpyruvate. GTP + Oxaloacetate <=> GDP + Phosphoenolpyruvate + CO2 (R00431, EC 4.1.1.32). Catalysed by phosphoenolpyruvate carboxykinase (GTP): FTO74_15560. Alternatively: ITP + Oxaloacetate <=> IDP + Phosphoenolpyruvate + CO2 (R00726, EC 4.1.1.32). Catalysed by phosphoenolpyruvate carboxykinase (GTP): FTO74_15560.
(2) Phosphoenolpyruvate <=> 2-Phospho-D-glycerate. Reaction R00658 (eno), as in step 5 of reaction sequence 1.
(3) 2-Phospho-D-glycerate <=> 3-Phospho-D-glycerate. Reaction R01518 (FTO74_08895), as in step 4 of reaction sequence 1.
(4) 3-Phospho-D-glycerate <=> 3-Phospho-D-glyceroyl phosphate. Reaction R01512 (FTO74_16610), as in step 3 of reaction sequence 1.
(5) 3-Phospho-D-glyceroyl phosphate <=> D-Glyceraldehyde 3-phosphate. Reaction R01061 (gap), as in step 2 of reaction sequence 1.
(6) D-Glyceraldehyde 3-phosphate <=> Glycerone phosphate. Reaction R01015 (FTO74_16615), as in step 1 of reaction sequence 1.
(7) Glycerone phosphate + D-Glyceraldehyde 3-phosphate <=> D-Fructose 1,6-bisphosphate. Reaction R01068. No gene is listed for this step.
(8) D-Fructose 1,6-bisphosphate => D-Fructose 6-phosphate. D-Fructose 1,6-bisphosphate + H2O <=> D-Fructose 6-phosphate + Orthophosphate (R00762, EC 3.1.3.11). Catalysed by fructose-1,6-bisphosphatase I: FTO74_15360.

[Reaction sequence 4 (genes listed for only part of it)]
(1) alpha-D-Glucose => alpha-D-Glucose 6-phosphate. ATP + alpha-D-Glucose <=> ADP + alpha-D-Glucose 6-phosphate (R01786, EC 2.7.1.2). Catalysed by glucokinase: FTO74_03100, glk (FTO74_18190).
(2) alpha-D-Glucose 6-phosphate <=> D-Fructose 6-phosphate (R13199, EC 5.3.1.9). Catalysed by glucose-6-phosphate isomerase: FTO74_12185.
(3) D-Fructose 6-phosphate => D-Fructose 1,6-bisphosphate. Reaction R00756 or R05805. No gene is listed for this step.
(4) D-Fructose 1,6-bisphosphate <=> Glycerone phosphate + D-Glyceraldehyde 3-phosphate. Reaction R01068. No gene is listed for this step.
(5) Glycerone phosphate <=> D-Glyceraldehyde 3-phosphate. Reaction R01015 (FTO74_16615), as in step 1 of reaction sequence 1.
(6) D-Glyceraldehyde 3-phosphate <=> 3-Phospho-D-glyceroyl phosphate. Reaction R01061 (gap), as in step 2 of reaction sequence 1.
(7) 3-Phospho-D-glyceroyl phosphate <=> 3-Phospho-D-glycerate. Reaction R01512 (FTO74_16610), as in step 3 of reaction sequence 1.
(8) 3-Phospho-D-glycerate <=> 2-Phospho-D-glycerate. Reaction R01518 (FTO74_08895), as in step 4 of reaction sequence 1.
(9) 2-Phospho-D-glycerate <=> Phosphoenolpyruvate. Reaction R00658 (eno), as in step 5 of reaction sequence 1.
(10) Phosphoenolpyruvate => Pyruvate. Reaction R00200 (pyk), as in step 6 of reaction sequence 1.

[Further reactions]
alpha-D-Glucose <=> beta-D-Glucose (R01602, EC 5.1.3.3). Catalysed by aldose 1-epimerase: FTO74_10165, FTO74_17430.
beta-D-Glucose => beta-D-Glucose 6-phosphate. ATP + beta-D-Glucose <=> ADP + beta-D-Glucose 6-phosphate (R01600, EC 2.7.1.2). Catalysed by glucokinase: FTO74_03100, glk.
alpha-D-Glucose 6-phosphate <=> beta-D-Glucose 6-phosphate (R02739, EC 5.1.3.15, 5.3.1.9). Catalysed by glucose-6-phosphate 1-epimerase: FTO74_18855; glucose-6-phosphate isomerase: FTO74_12185.
alpha-D-Glucose 6-phosphate <=> beta-D-Fructose 6-phosphate (R02740, EC 5.3.1.9). Catalysed by glucose-6-phosphate isomerase: FTO74_12185.
Acetate => Acetyl-CoA. ATP + Acetate + CoA <=> AMP + Diphosphate + Acetyl-CoA (R00235, EC 6.2.1.1). Catalysed by acetyl-CoA synthetase: acs (FTO74_02385).
Acetaldehyde <=> Acetate. Acetaldehyde + NAD+ + H2O <=> Acetate + NADH + H+ (R00710, EC 1.2.1.3). Catalysed by aldehyde dehydrogenase (NAD+): FTO74_09940.
Ethanol <=> Acetaldehyde. Ethanol + NADP+ <=> Acetaldehyde + NADPH + H+ (R00746, EC 1.1.1.2). Catalysed by alcohol/geraniol dehydrogenase (NADP+): FTO74_10120; alcohol dehydrogenase (NADP+): FTO74_11690, FTO74_18070.
D-Glucose 1-phosphate <=> alpha-D-Glucose 6-phosphate (R00959, EC 5.4.2.2). Catalysed by phosphoglucomutase: FTO74_15550.
Ethanol <=> Acetaldehyde. Ethanol + 2 Ferricytochrome c <=> 2 Ferrocytochrome c + Acetaldehyde + 2 H+ (R05198, EC 1.1.2.8). Catalysed by alcohol dehydrogenase (cytochrome c): FTO74_07605, FTO74_09065, FTO74_09170, FTO74_15310.

Name of this pathway: Glycolysis / Gluconeogenesis - Granulicella sp. WH15
KEGG pathway grw00010
Class: Metabolism > Carbohydrate metabolism

[Modules complete in this genome]
Glycolysis, core module involving three-carbon compounds (M00002)
Pyruvate oxidation, pyruvate => acetyl-CoA (M00307)
